EMBL GEMs Erwinia iniecta B120, a genome-scale metabolic model of Erwinia iniecta B120: subsystems with one or two reactions
The model file names no subsystems; reactions are grouped by the subsystem or pathway that their identifiers have in BiGG, VMH, KEGG or MetaCyc, so a group may be only a fragment of its pathway.

Urea cycle and metabolism of amino groups
1. 4-Aminobutyraldehyde:NAD+ oxidoreductase (4ABUTD), EC 1.2.1.3
   4-Aminobutanal + H2O + Nicotinamide adenine dinucleotide phosphate → 4-Aminobutanoate + 2 H+ + Nicotinamide adenine dinucleotide phosphate - reduced  (cytosol)
   Genes: WP_052902483.1

Tyrosine metabolism
1. 4 carboxy 2 hydroxymuconate 6 semialdehyde dehydrogenase (4C2HM6SADH), EC 1.2.1.60
   H2O + Nicotinamide adenine dinucleotide + 2-Hydroxy-5-carboxymethylmuconate-Semialdehyde → 2 H+ + Nicotinamide adenine dinucleotide - reduced + 5-Carboxymethyl-2-hydroxymuconate  (cytosol)
2. 2-hydroxyhepta-2,4-diene-1,7-dioate isomerase (HHDDI)
   2-Hydroxyhepta-2-4-dienedioate ⇌ 2-Oxohept-3-ene-1,7-dioate  (cytosol)
   Genes: WP_052900120.1

Carbohydrate Metabolism
1. Acetolactate decarboxylase (ACLDC), EC 4.1.1.5
   (S)-2-Acetolactate + H+ → CO2 + R Acetoin  (cytosol)
   Genes: WP_052901186.1

Fatty Acid Degradation
1. Acyl-CoA dehydrogenase (hexanoyl-CoA) (ACOAD2), EC 1.3.1.44
   H+ + Trans-Hex-2-enoyl-CoA + Nicotinamide adenine dinucleotide - reduced → Hexanoyl-CoA (n-C6:0CoA) + Nicotinamide adenine dinucleotide  (cytosol)
   Genes: WP_052899693.1

Vitamins and Cofactor Biosynthesis
1. Acyl Carrier Protein Synthase (ACPS), EC 3.6.1.-
   Coenzyme A + H2O → 2 H+ + Pantetheine 4'-phosphate + Adenosine 3',5'-bisphosphate  (cytosol)
   Genes: WP_052900107.1
2. Phosphopantothenate-cysteine ligase (PPNCL), EC 6.3.2.5
   D-4'-Phosphopantothenate + CTP + L-Cysteine → N-((R)-4-Phosphopantothenoyl)-L-cysteine + CDP + H+ + Phosphate  (cytosol)

Redox Metabolism
1. Aldehyde dehydrogenase  formaldehyde  NAD (ALDD1), EC 1.2.1.46
   Formaldehyde + H2O + Nicotinamide adenine dinucleotide → Formate + 2 H+ + Nicotinamide adenine dinucleotide - reduced  (cytosol)
   Genes: WP_052899050.1 or WP_052902061.1

ATP-driven transport
1. L-arginine transport via ABC system (ARGabc), EC 3.6.3.21
   ATP [cytosol] + H2O [cytosol] + L-Arginine [extracellular space] → ADP [cytosol] + L-Arginine [cytosol] + H+ [cytosol] + Phosphate [cytosol]
   Genes: (WP_052896574.1 and WP_052896579.1 and WP_052896582.1 and WP_052896584.1) or (WP_052897255.1 and WP_052897258.1 and WP_052897260.1 and WP_052897263.1)
2. L-lysine transport via ABC system (LYSabc), EC 3.6.3.21
   ATP [cytosol] + H2O [cytosol] + L-Lysine [extracellular space] → ADP [cytosol] + H+ [cytosol] + L-Lysine [cytosol] + Phosphate [cytosol]
   Genes: WP_052897255.1 and WP_052897258.1 and WP_052897260.1 and WP_052897263.1

ARG transport
1. Arginine/ornithine antiporter (ARGORNt7)
   Ornithine [cytosol] + L-Arginine [extracellular space] ⇌ L-Arginine [cytosol] + Ornithine [extracellular space]
   Genes: WP_052899005.1

Alternate Carbon and Nitrogen source, Amines and Polyamines Metabolism
1. Betaine-aldehyde dehydrogenase (BETALDHy), EC 1.2.1.8
   Betaine aldehyde + H2O + Nicotinamide adenine dinucleotide phosphate → Glycine betaine + 2 H+ + Nicotinamide adenine dinucleotide phosphate - reduced  (cytosol)
   Genes: WP_052898629.1 or WP_052899050.1

Butanoate metabolism
1. R R  butanediol dehydrogenase (BTDD_RR), EC 1.1.1.4
   Nicotinamide adenine dinucleotide + R R 2 3 Butanediol ⇌ H+ + Nicotinamide adenine dinucleotide - reduced + R Acetoin  (cytosol)
   Genes: WP_052899938.1
2. HCO3 equilibration reaction (HCO3E), EC 4.2.1.1
   CO2 + H2O ⇌ H+ + Bicarbonate  (cytosol)
   Genes: WP_052898943.1 or WP_052902868.1 or WP_072133254.1 or WP_072133276.1 (can also be spontaneous)

Cellulose Metabolism
1. Cellobiose phosphorylase (CEPA), EC 2.4.1.20
   Phosphate + Cellobiose ⇌ D-Glucose 1-phosphate + D-Glucose  (cytosol)

Other Amino Acid Metabolism
1. Choline dehydrogenase (CHOLD), EC 1.1.1.1
   Choline + Nicotinamide adenine dinucleotide → Betaine aldehyde + H+ + Nicotinamide adenine dinucleotide - reduced  (cytosol)
   Genes: WP_052898628.1 or WP_052902541.1

Nucleotides
1. Adenylate kinase (CPK1)
   CMP + CTP ⇌ 2 CDP  (cytosol)
   Genes: WP_052899319.1
2. Adenylate kinase (CYTK2_1)
   CTP + DCMP ⇌ CDP + DCDP  (cytosol)
   Genes: WP_052899319.1

Aromatic Compounds Degradation, B Ketoadipate pathway
1. Dehydroshikimate dehydratase (DHSKDH), EC 4.2.1.118
   3-Dehydroshikimate → H2O + 3,4-Dihydroxybenzoate  (cytosol)
   Genes: WP_052899884.1

Fatty acid activation
1. Fatty acid  CoA ligase  hexadecanoate (FACOAL160), EC 6.2.1.3
   ATP + Coenzyme A + Hexadecanoate (n-C16:0) → AMP + Palmitoyl-CoA (n-C16:0CoA) + Diphosphate  (cytosol)
   Genes: WP_052898073.1

Methane metabolism
1. Formate dehydrogenase (FDH), EC 1.2.1.2
   Formate + Nicotinamide adenine dinucleotide → CO2 + Nicotinamide adenine dinucleotide - reduced  (cytosol)
   Genes: WP_052898056.1 and WP_052899089.1

Phosphate and sulfur
1. FMN dependent monooxygenase  taurine (FDMO4_1)
   O2 + Taurine + Flavin mononucleotide reduced → FMN + H+ + H2O + Sulfite + Aminoacetaldehyde  (cytosol)
2. Sulfite reductase  NADPH2 (SULR_1), EC 1.8.1.2
   4 H+ + 3 Nicotinamide adenine dinucleotide phosphate - reduced + Sulfite → 3 H2O + Hydrogen sulfide + 3 Nicotinamide adenine dinucleotide phosphate  (cytosol)
   Genes: WP_052898253.1

Energy Metabolism
1. Quinon:iron(III) oxidoreductase (FERIRDe)
   2 Fe3+ [extracellular space] + Ubiquinol [cytosol] → 2 Fe2+ [extracellular space] + 2 H+ [extracellular space] + Ubiquinone [cytosol]

Iron uptake and metabolism
1. Flavodoxin reductase (NADPH) (FLDR2)
   2 Flavodoxin semi oxidized + Nicotinamide adenine dinucleotide phosphate - reduced → 2 Flavodoxin reduced + H+ + Nicotinamide adenine dinucleotide phosphate  (cytosol)
   Genes: (WP_052899477.1 and WP_052901723.1) or (WP_052899831.1 and WP_052901723.1)

Membrane bioenergetics
1. FMN reductase  NADPH dependent (FMNRy)
   FMN + H+ + Nicotinamide adenine dinucleotide phosphate - reduced → Nicotinamide adenine dinucleotide phosphate + Flavin mononucleotide reduced  (cytosol)
   Genes: WP_052896597.1

Photosynthesis
1. Ferredoxin---NADP+ reductase (FNOR), EC 1.18.1.2
   H+ + Nicotinamide adenine dinucleotide phosphate + 2 Reduced ferredoxin ⇌ Nicotinamide adenine dinucleotide phosphate - reduced + 2 Oxidized ferredoxin  (cytosol)

Glycolysis
1. GADktpp, EC 1.1.99.3
   Flavin adenine dinucleotide oxidized [cytosol] + D-Gluconate [periplasm] ⇌ Flavin adenine dinucleotide reduced [cytosol] + 2-Dehydro-D-gluconate [periplasm]
   Genes: WP_052898772.1 and WP_052898773.1

Glyoxylate and dicarboxylate metabolism
1. Glyoxylate oxidase (GLXO1)
   Glyoxylate + H2O + Nicotinamide adenine dinucleotide → 2 H+ + Nicotinamide adenine dinucleotide - reduced + Oxalate  (cytosol)
   Genes: WP_052899050.1 or WP_052902483.1
2. Serine-glyoxilate aminotransferase (SPT_syn), EC 2.6.1.45
   Glyoxylate + L-Serine ⇌ Glycine + Hydroxypyruvate  (cytosol)
   Genes: WP_082203853.1

Calvin cycle/Pentose phosphate pathway
1. Glyoxalase I; Ni-dependent (GLYOX_1), EC 4.4.1.5
   (R)-S-Lactoylglutathione ⇌ Reduced glutathione + Methylglyoxal  (cytosol)
   Genes: WP_052898661.1

Purine metabolism
1. Gnnuc (GNNUC), EC 3.2.2.8
   Guanosine + H2O → Guanine + D-Ribose  (cytosol)
   Genes: WP_052901571.1

Glutathione metabolism
1. Glutathione peridoxase (GTHPi), EC 1.11.1.9
   2 Reduced glutathione + Hydrogen peroxide → Oxidized glutathione + 2 H2O  (cytosol)
   Genes: WP_052901867.1

Citrate cycle (TCA cycle)
1. Isocitrate dehydrogenase (NAD) (ICDHx), EC 1.1.1.41
   Isocitrate + Nicotinamide adenine dinucleotide ⇌ 2-Oxoglutarate + CO2 + Nicotinamide adenine dinucleotide - reduced  (cytosol)
   Genes: WP_082203896.1

Central Metabolism
1. Inositol 2-dehydrogenase (INS2D), EC 1.1.1.18
   Myo-Inositol + Nicotinamide adenine dinucleotide → H+ + Nicotinamide adenine dinucleotide - reduced + 2-Inosose  (cytosol)
   Genes: WP_052897491.1 or WP_052897943.1 or WP_052898414.1

Polyprenyl Metabolism
1. 2C-methyl-D-erythritol 2,4 cyclodiphosphate dehydratase (MECDPDH)
   2-C-methyl-D-erythritol 2,4-cyclodiphosphate + H+ → 1-hydroxy-2-methyl-2-(E)-butenyl 4-diphosphate + H2O  (cytosol)
   Genes: WP_052901242.1

Amino acids and related molecules
1. L methionine S oxide reductase  trdrd (METSR_S1), EC 1.8.4.13, 1.8.4.14
   Reduced thioredoxin + L Methionine S oxide → H2O + L-Methionine + Oxidized thioredoxin  (cytosol)
   Genes: WP_052900471.1
2. L methionine S oxide reductase  H2O2 (METSR_S2)
   Hydrogen peroxide + L-Methionine → H2O + L Methionine S oxide  (cytosol)
   Genes: WP_052900471.1

Inositol phosphate metabolism
1. Myo Inositol 1 phosphate synthase (MI1PS), EC 5.5.1.4
   D-Glucose 6-phosphate → 1D-myo-Inositol 1-phosphate  (cytosol)

1 2 Propanediol Catabolism
1. Methylmalonate-semialdehyde dehydrogenase (propanol) (MMSAD2), EC 1.2.1.87
   Coenzyme A + Nicotinamide adenine dinucleotide + Propanal ⇌ H+ + Nicotinamide adenine dinucleotide - reduced + Propanoyl-CoA  (cytosol)

Inositol Metabolism
1. Methylmalonate-semialdehyde dehydrogenase (malonic semialdehyde) (MMSAD3), EC 1.2.1.27
   Coenzyme A + Malonate semialdehyde + Nicotinamide adenine dinucleotide → Acetyl-CoA + CO2 + Nicotinamide adenine dinucleotide - reduced  (cytosol)
   Genes: WP_052898410.1

Oxidoreduction of electron transfer metabolites
1. NADH dehydrogenase (ubiquinone-8 & 3.5 protons) (NADH6), EC 1.6.5.3
   4.5 H+ [cytosol] + Nicotinamide adenine dinucleotide - reduced [cytosol] + Ubiquinone-8 [cytosol] → Nicotinamide adenine dinucleotide [cytosol] + Ubiquinol-8 [cytosol] + 3.5 H+ [extracellular space]
   Genes: WP_052897292.1 and WP_052897294.1 and WP_052897296.1 and WP_052897298.1 and WP_052897300.1 and WP_052897302.1 and WP_052897304.1 and WP_052897306.1 and WP_052897308.1 and WP_052897310.1 and WP_052897312.1 and WP_052897313.1 and WP_052897386.1
2. Succinyl-coA reductase (NADPH) (SSCOARy), EC 1.2.1.76
   H+ + Nicotinamide adenine dinucleotide phosphate - reduced + Succinyl-CoA ⇌ Coenzyme A + Nicotinamide adenine dinucleotide phosphate + Succinic semialdehyde  (cytosol)
   Genes: WP_052898237.1

Other
1. Ammomnium proton dissociation (NH3c)
   H+ + Ammonia ⇌ Ammonium  (cytosol)
   Genes: none (spontaneous)

Biomass and maintenance functions
1. Nucleoside-triphosphatase (ATP) (NTP1), EC 3.6.4.9
   ATP + H2O → ADP + H+ + Phosphate  (cytosol)
   Genes: WP_052898294.1 or WP_052898822.1 or WP_052900678.1
2. ATP maintenance requirement (ATPM), EC 3.6.1.15, 3.6.1.3, 3.6.1.5
   ATP + H2O → ADP + H+ + Phosphate  (cytosol)
   Genes: none (spontaneous)

Nitrite metabolism
1. NTRARz
   Nitrate + Reduced thioredoxin → H2O + Nitrite + Oxidized thioredoxin  (cytosol)
   Genes: WP_052899244.1

ORN transport
1. Ornithine transport via ABC system (ORNabc), EC 3.6.3.21
   ATP [cytosol] + H2O [cytosol] + Ornithine [extracellular space] → ADP [cytosol] + H+ [cytosol] + Ornithine [cytosol] + Phosphate [cytosol]
   Genes: WP_052897255.1 and WP_052897258.1 and WP_052897260.1 and WP_052897263.1

Amino Acid Metabolism
1. Ornithine transacetylase (ORNTAC), EC 2.3.1.35
   N2-Acetyl-L-ornithine + L-Glutamate ⇌ N-Acetyl-L-glutamate + Ornithine  (cytosol)
   Genes: WP_052896672.1
2. Phosphoserine:homoserine phosphotransferase (STPT1)
   L-Homoserine + O-Phospho-L-serine → O-Phospho-L-homoserine + L-Serine  (cytosol)
   Genes: WP_052898480.1

Aromatic Acid Breakdown
1. Phenylacetic acid transport via outer membrane porin (PACt1)
   Phenylacetic acid [extracellular space] ⇌ Phenylacetic acid [periplasm]
   Genes: WP_052896516.1 or WP_052898025.1 or WP_052898606.1 or WP_052899542.1 or WP_052899673.1 or WP_052902321.1

Respiration
1. Polyphosphate kinase (PPK2r)
   ATP + Diphosphate → ADP + Inorganic triphosphate  (cytosol)
   Genes: WP_052896962.1
2. Polyphosphate kinase (PPKr)
   ATP + Phosphate → ADP + Diphosphate  (cytosol)
   Genes: WP_052896962.1

Vitamin B6 metabolism
1. Pyridoxine oxidase (PYDXNO), EC 1.4.3.5
   O2 + Pyridoxine → Hydrogen peroxide + Pyridoxal  (cytosol)
   Genes: WP_052898825.1

Raffinose Metabolism
1. Raffinose hydrolyzing enzyme (RAFH), EC 3.2.1.26
   H2O + Raffinose → D-Fructose + Melibiose  (cytosol)
   Genes: WP_052898144.1 or WP_052898952.1

Alternate Carbon source
1. Raffinose hydrolase (RAFHpp), EC 3.2.1.26
   H2O + Raffinose → D-Fructose + Melibiose  (periplasm)
   Genes: WP_052898952.1

Pentose and glucuronate interconversions
1. Ribitol transport in via proton symporter (Rbtt2)
   H+ [extracellular space] + Ribitol [extracellular space] → H+ [cytosol] + Ribitol [cytosol]
   Genes: WP_053116367.1
2. Ribitol dehydrogenase (RBTDG), EC 1.1.1.56
   Nicotinamide adenine dinucleotide + Ribitol ⇌ H+ + Nicotinamide adenine dinucleotide - reduced + D-Ribulose  (cytosol)
   Genes: WP_052901443.1

Fructose and mannose metabolism
1. L-rhamnose transport via proton symport (RMNt)
   H+ [extracellular space] + L-Rhamnose [extracellular space] → H+ [cytosol] + L-Rhamnose [cytosol]
   Genes: WP_052899905.1 or WP_072133266.1
2. D sorbitol dehydrogenase  D fructose producing (SBTD_D2), EC 1.1.1.15
   Nicotinamide adenine dinucleotide + D-Sorbitol → D-Fructose + H+ + Nicotinamide adenine dinucleotide - reduced  (cytosol)

Secondary transporters
1. D sorbitol transport in via proton symport (SBTt2)
   H+ [extracellular space] + D-Sorbitol [extracellular space] → H+ [cytosol] + D-Sorbitol [cytosol]
   Genes: WP_052900319.1

Alanine, aspartate and glutamate metabolism
1. Serine-pyruvate aminotransferase (SPTc), EC 2.6.1.51
   Pyruvate + L-Serine ⇌ L-Alanine + Hydroxypyruvate  (cytosol)
   Genes: WP_053115793.1

SUCC transport
1. Succinate transport via ABC system (SUCCabc)
   ATP [cytosol] + H2O [cytosol] + Succinate [extracellular space] → ADP [cytosol] + H+ [cytosol] + Phosphate [cytosol] + Succinate [cytosol]
   Genes: WP_052899184.1

Cofactor and Prosthetic Group Metabolism
1. Hydrogen peroxide reductase (thioredoxin) (THIORDXi), EC 1.11.1.16
   Hydrogen peroxide + Reduced thioredoxin → 2 H2O + Oxidized thioredoxin  (cytosol)
   Genes: WP_052901867.1 or (WP_052896988.1 and WP_052900532.1) or (WP_052896988.1 and WP_052902485.1)

Thiamine metabolism
1. Thiaminase (TMN), EC 3.5.99.2
   H2O + Thiamin → 4-Amino-5-hydroxymethyl-2-methylpyrimidine + 4-Methyl-5-(2-hydroxyethyl)-thiazole + H+  (cytosol)
   Genes: WP_052900346.1

Tryptophan metabolism
1. Tryptophan transaminase (TRPTA), EC 2.6.1.27
   2-Oxoglutarate + L-Tryptophan ⇌ L-Glutamate + Indolepyruvate  (cytosol)
   Genes: WP_052896620.1 or WP_052899191.1 or WP_052902055.1 or WP_052902620.1 or WP_053116360.1

Transport, ABC system
1. Urea transport via ABC system (periplasm) (UREAabcpp)
   ATP [cytosol] + H2O [cytosol] + Urea [periplasm] → ADP [cytosol] + H+ [cytosol] + Phosphate [cytosol] + Urea [cytosol]
   Genes: WP_052902423.1 and WP_052902425.1 and WP_052902426.1 and WP_052902428.1 and WP_052902468.1

Nucleotides and nucleic acids
1. Uricase (URIC), EC 1.7.3.3
   2 H2O + O2 + Urate → Allantoin + CO2 + Hydrogen peroxide  (cytosol)
   Genes: WP_052898577.1 and WP_052899711.1 and WP_052899713.1 and WP_052899726.1